A KEGG organism pathway
Organism: Vibrio diabolicus (Prokaryotes > Bacteria > other Gammaproteobacteria > Vibrio)
Projected from a reference pathway through KEGG orthologs, so not all of it need apply to this organism.

## Interactions and regulation (reference wiring, genes placed by orthology)
* AL552_11330 [iscS] activates AL552_05555 [TST].
* AL552_11330 [iscS] activates AL552_24295 [tusA].
* AL552_24295 [tusA] activates AL552_22730 [tusD].
* AL552_22730 [tusD] activates tusC and AL552_15715 [tusE].
* AL552_15715 [tusE] activates mnmA by binding.
* AL552_19110 [moaD] binds moeB.
* AL552_19110 [moaD] activates AL552_19105 [MOCS2B].
* AL552_11330 [iscS] activates moeB.
* dsrH activates tusC.
* AL552_11330 [iscS] activates AL552_11760 [thiI].
* AL552_11760 [thiI] binds AL552_24185 [thiF].
* thiS activates AL552_24185 [thiF].

## Genes
* AL552_11330: IscS subfamily cysteine desulfurase [K04487; EC 2.8.1.7]
* AL552_05555: sulfurtransferase [K01011; EC 2.8.1.1, 2.8.1.2]
* AL552_24295: sulfurtransferase TusA [K04085; EC 2.8.1.-]
* dsrH (AL552_22720): sulfurtransferase complex subunit TusB [K07237]
* tusC (AL552_22725): sulfurtransferase TusC [K07236]
* AL552_22730: sulfurtransferase complex subunit TusD [K07235; EC 2.8.1.-]
* AL552_15715: sulfurtransferase TusE [K11179; EC 2.8.1.-]
* mnmA (AL552_13935): tRNA 2-thiouridine(34) synthase MnmA [K00566; EC 2.8.1.13]
* AL552_19105: molybdopterin synthase catalytic subunit MoaE [K03635; EC 2.8.1.12]
* AL552_19125: GTP 3',8-cyclase MoaA [K03639; EC 4.1.99.22]
* AL552_19110: molybdopterin synthase sulfur carrier subunit [K03636]
* moeB (AL552_05575): molybdopterin-synthase adenylyltransferase MoeB [K21029; EC 2.7.7.80]
* moaC (AL552_19115): cyclic pyranopterin monophosphate synthase MoaC [K03637; EC 4.6.1.17]
* moaB (AL552_19120): molybdenum cofactor biosynthesis protein B [K03638; EC 2.7.7.75]
* AL552_11760: tRNA 4-thiouridine(8) synthase ThiI [K03151; EC 2.8.1.4]
* thiS (AL552_24180): thiamine biosynthesis protein ThiS [K03154]
* AL552_24185: molybdopterin-synthase adenylyltransferase MoeB [K03148; EC 2.7.7.73]

Name of this pathway: Sulfur relay system - Vibrio diabolicus
KEGG pathway vdb04122
Class: Genetic Information Processing > Folding, sorting and degradation
